Organism: Thiorhodococcus minor. Proteins placed by automatic annotation (unreviewed entries).

Sub-pathway: GMP from XMP (L-Gln route)
Step 1 of 1: GMP synthase (glutamine-hydrolyzing) (EC 6.3.5.2). Genes: guaA (G3446_14865, A0A6M0K097)
  XMP + L-glutamine + ATP + H2O = GMP + L-glutamate + AMP + diphosphate + 2 H(+) [RHEA:11680]

Pathway: GMP biosynthesis (purine metabolism) in Thiorhodococcus minor.
